One subsystem of 1982626.4 (emmamglass/ProbioticsAndWomensHealth), a genome-scale metabolic model of Faecalibacillus intestinalis: 7 reactions and 21 genes.
The model file names no subsystems; reactions are grouped by the subsystem or pathway that their identifiers have in BiGG, VMH, KEGG or MetaCyc, so a group may be only a fragment of its pathway.
Gene identifiers with a prefix, such as brk:CWS35_01960, appear to be sequence matches in KEGG and can belong to other species.

reaction | equation | compartment | EC | gene rule | PMID
ATP:selenate adenylyltransferase | Selenate + ATP ⇌ PPi + Adenylylselenate | cytosol | 2.7.7.4 | brk:CWS35_01960 or ctyk:CTK_C12920 or asla:NCTC11923_02330 or ipo:Ilyop_2848 or brq:CIT40_27720 or nde:NIDE0411 or siw:GH266_22315 | -
Selenocystathionine L-homocysteine-lyase (deaminating) | Selenocystathionine + H2O ⇌ NH3 + Pyruvate + Selenohomocysteine | cytosol | 4.4.1.8 | cdy:F3K33_13645 or erm:EYR00_08775 or erm:EYR00_01700 or ciu:G4D55_09450 | -
5-methyltetrahydropteroyltri-L-glutamate:L-selenohomocysteine Se-methyltransferase | 5-Methyltetrahydropteroyltri-L-glutamate + Selenohomocysteine ⇌ Tetrahydropteroyltri-L-glutamate + Selenomethionine | cytosol | 2.1.1.13, 2.1.1.14 | eel:EUBELI_01383 or eel:EUBELI_20097 or ssg:Selsp_2270 or daa:AKL17_2636 or erm:EYR00_09650 | -
Selenomethionine methanethiol-lyase (deaminating) | Selenomethionine + H2O ⇌ Methaneselenol + NH3 + 2-Oxobutyrate | cytosol | 4.4.1.1, 4.4.1.11 | pdu:PDUR_06370 | -
methaneselenol:NADP+ oxidoreductase | Methylselenic acid + 2 NADPH + 3 H+ ⇌ Methaneselenol + 2 H2O + 2 NADP | cytosol | 1.8.1.9 | erm:EYR00_00830 or ibu:IB211_00101 or rha:RHA1_ro08878 | -
Hydrogen selenide:NADP+ oxidoreductase | Selenite + 3 NADPH + 4 H+ ⇌ 3 H2O + 3 NADP + Selenide | cytosol | 1.8.1.-, 1.8.1.9 | erm:EYR00_00830 or ibu:IB211_00101 or rha:RHA1_ro08878 | -
Selenide,Water Dikinase | H2O + ATP + Selenide ⇌ Selenophosphate + Phosphate + AMP + H+ | cytosol | 2.7.9.3 | cpy:Cphy_1486 | -

Subsystem: Selenocompound metabolism